esomeprazole pharmacokinetics pathway
Chlorocebus sabaeus, Rat Genome Database Pathway Ontology annotations

The pathway of processing - absorption, distribution, metabolism or elimination - of esomeprazole, a compound in the class of proton pump inhibitors used in the treatment of acid-related disorders. Genetic variations can result in changes in the availability of the drug.

Identifier: PW:0002183
Parent terms: is a esomeprazole drug pathway
Evidence codes: ISO sequence orthology

Genes annotated directly (2):
- ATP4B (ATPase H+/K+ transporting subunit beta): ISO from SMPDB
- ATP4A (ATPase H+/K+ transporting subunit alpha): ISO from SMPDB
